MapMan bin: Photosynthesis > photophosphorylation > photosystem II > assembly and maintenance > RBD1 protein
Species: Galdieria sulphuraria
Database: MapMan bin assignment (Mercator4 X4, Ensembl Plants 39)
Identifier: 1.1.1.3.16
Parent bin: Photosynthesis > photophosphorylation > photosystem II > assembly and maintenance

Genes assigned to this bin (1):
- Gasu_05710 (rubredoxin family protein)
